Osmoregulated periplasmic glucan (OPG) biosynthesis in Lichenicoccus roseus

Class: Glycan metabolism. Proteins placed by automatic annotation (unreviewed entries).

Other members. Genes: mdoH (FE263_09650, A0A5R9J3Z3), FE263_09645 (A0A5R9J771)
